Ligases: forming carbon-nitrogen bonds (EC 6.3) in the metabolic network rhea_MYCMS of Mycoplasma mycoides subsp. mycoides SC (strain CCUG 32753 / NCTC 10114 / PG1)

- CTP synthase (glutamine hydrolyzing): L-glutamine + H2O <=> NH4(+) + L-glutamate [generic compartment 1]. Genes: MSC_0134. EC 6.3.4.2
- asparaginyl-tRNA synthase (glutamine-hydrolyzing): L-aspartyl-tRNA(Asn) + ATP + L-glutamine + H2O <=> ADP + L-glutamate + L-Asparaginyl-tRNA(Asn) + phosphate [generic compartment 1]. Genes: MSC_0761. EC 6.3.5.6
- glutaminyl-tRNA synthase (glutamine-hydrolyzing): L-glutamyl-tRNA(Gln) + ATP + L-glutamine + H2O <=> ADP + L-glutamate + L-Glutaminyl-tRNA(Gln) + phosphate [generic compartment 1]. Genes: MSC_0761. EC 6.3.5.7
- tRNA(Ile)-lysidine synthetase: cytidine(34) in tRNA(Ile2) + L-lysine + ATP <=> lysidine(34) in tRNA(Ile2) + diphosphate + AMP [generic compartment 1]. Genes: MSC_0042. EC 6.3.4.19
- CTP synthase (glutamine hydrolyzing): UTP + ATP + NH4(+) <=> CTP + ADP + 2 H(+) + phosphate [generic compartment 1]. Genes: MSC_0134. EC 6.3.4.2
- CTP synthase (glutamine hydrolyzing): UTP + ATP + L-glutamine + H2O <=> CTP + ADP + 2 H(+) + L-glutamate + phosphate [generic compartment 1]. Genes: MSC_0134. EC 6.3.4.2
- adenylosuccinate synthase: IMP + GTP + L-aspartate + 2 H(+) <=> GDP + N6-(1,2-Dicarboxyethyl)-AMP + phosphate [generic compartment 1]. Genes: MSC_0850. EC 6.3.4.4
